Organism: Homo sapiens
Category: Drug Action

## Summary
Loteprednol etabonate (LE), also known as Lotemax, is a corticosteroid used to treat allergic conjunctivitis as well as inflammation and pain after ocular surgery. It is used in ophthalmic solutions for the treatment of steroid-responsive inflammatory conditions of the eye. LE was purposefully engineered to be a 'soft drug', which means that it is active locally at the site of administration and then it is rapidly metabolized to its inactive components. This kind of action minimizes the chance of adverse effects. As LE is a glucocorticoid, its mechanism of action is that of the glucocorticoid response element (GRE) influencing COX-2/prostaglandin G/H synthase 2 suppression and lipocortin/annexin induction. By binding to the glucocorticoid receptor, it influences transcription factors AP-1 and NF-kB to block the transcription of COX-2/prostaglandin G/H synthase 2 which reduces the amount of prostanoids being produced from arachidonic acid. Prostanoids such as PGI2 and thromboxane A2 influence the effects of inflammation through vasoconstriction/dilation, pain sensitivity, and platelet aggregation. This molecule also affects the promoter of annexin-1, an important inflammatory protein as it affects leukocytes and blocks phospholipase A2 which reduces the amount of arachidonic acid being cleaved from the phospholipid bilayer. Reducing the amount of arachidonic acid formed further decreases the concentrations of prostanoids mentioned calming inflammation.

## Proteins
Glucocorticoid receptor (NR3C1, P04150); Transcription factor AP-1 (JUN, P05412); Prostaglandin G/H synthase 2 (PTGS2, P35354); Annexin A1 (ANXA1, P04083); Cytosolic phospholipase A2 (PLA2G4A, P47712); Prostaglandin G/H synthase 1 (PTGS1, P23219); Thromboxane-A synthase (TBXAS1, P24557); Prostacyclin synthase (PTGIS, Q16647); Prostaglandin E synthase (PTGES, O14684); Prostaglandin-H2 D-isomerase (PTGDS, P41222); Aldo-keto reductase family 1 member C3 (AKR1C3, P42330); Carbonyl reductase [NADPH] 1 (CBR1, P16152); Heat shock protein HSP 90-alpha (HSP90AA1, P07900); Heat shock 70 kDa protein 1A/1B (HSPA1A, P08107); Peptidyl-prolyl cis-trans isomerase FKBP4 (FKBP4, Q02790); Phospholipase A2 (PLA2G1B, P04054)

## Genes in the diagram
NFKB1

## Compounds and other labels in the diagram
11-Epi-PGF2a; Acceptor; Activation; Arachidonic acid; Calcium; Glutathione; Inhibition; Linoleic acid; Loteprednol; LysoPC(18:0/0:0); NADP; NADPH; Oxygen; PC(18:0/20:4(5Z,8Z,11Z,14Z)); Promoter; Prostaglandin D2; Prostaglandin E2; Prostaglandin F2a; Prostaglandin G2; Prostaglandin H2; Prostaglandin I2; Protein; Reduced acceptor; Thromboxane A2; Translocates; Water

## Reactions among these elements
1. Arachidonic acid + 2 Oxygen => Prostaglandin G2; enzyme: Prostaglandin G/H synthase 1 (PTGS1), Prostaglandin G/H synthase 2 (PTGS2)
2. Prostaglandin G2 => Prostaglandin H2 + Water; enzyme: Prostaglandin G/H synthase 1 (PTGS1), Prostaglandin G/H synthase 2 (PTGS2)
3. Prostaglandin H2 => Prostaglandin F2a; enzyme: Aldo-keto reductase family 1 member C3 (AKR1C3)
4. Prostaglandin H2 => Thromboxane A2; enzyme: Thromboxane-A synthase  (TBXAS1)
5. Prostaglandin H2 => Prostaglandin I2; enzyme: Prostacyclin synthase (PTGIS)
6. Prostaglandin H2 => Prostaglandin E2; enzyme: Prostaglandin E synthase (PTGES)
7. Prostaglandin E2 + NADPH => Prostaglandin F2a + NADP; enzyme: Carbonyl reductase [NADPH] 1 (CBR1)
8. Prostaglandin H2 => Prostaglandin D2; enzyme: Prostaglandin-H2 D-isomerase (PTGDS)
9. Prostaglandin D2 + NADPH => 11-Epi-PGF2a + NADP; enzyme: Aldo-keto reductase family 1 member C3 (AKR1C3)
10. Arachidonic acid => Prostaglandin G2; enzyme: Prostaglandin G/H synthase 1 (PTGS1), Prostaglandin G/H synthase 2 (PTGS2)
11. Arachidonic acid => Prostaglandin H2; enzyme: Prostaglandin G/H synthase 1 (PTGS1), Prostaglandin G/H synthase 2 (PTGS2)

## References
PMID 29126136, PMID 28017774, PMID 1491342, PMID 1959381, PMID 2004037, PMID 17020532, PMID 15684812, PMID 11752352, PMID 2512924, PMID 1907252, PMID 1734857, PMID 8181472, PMID 8473346, PMID 1380156, PMID 1714723, PMID 1730669, PMID 7925341

Pathway: Loteprednol etabonate Action Pathway (SMP0126258)